Phytohormone action > strigolactone > biosynthesis > monooxygenase (MAX1)
Elaeis guineensis, MapMan bin assignment (PLAZA 5.0)

Identifier: 11.9.1.4
Parent bin: Phytohormone action > strigolactone > biosynthesis

Genes assigned to this bin (2):
- p5.00_sc00001_p0084
- p5.00_sc00039_p0151
